Organism: Seonamhaeicola aphaedonensis. Proteins placed by automatic annotation (unreviewed entries).

Sub-pathway: pyridoxine 5'-phosphate from D-erythrose 4-phosphate
Step 3 of 5: phosphoserine transaminase (EC 2.6.1.52). Genes: serC (DFQ02_1074, A0A3D9H8Q9)
  O-phospho-L-serine + 2-oxoglutarate = 3-phosphooxypyruvate + L-glutamate [RHEA:14329]
  4-(phosphooxy)-L-threonine + 2-oxoglutarate = (R)-3-hydroxy-2-oxo-4-phosphooxybutanoate + L-glutamate [RHEA:16573]
Step 5 of 5: pyridoxine 5'-phosphate synthase (EC 2.6.99.2). Genes: pdxJ (DFQ02_11086, A0A3D9H5I8)
  3-amino-2-oxopropyl phosphate + 1-deoxy-D-xylulose 5-phosphate = pyridoxine 5'-phosphate + phosphate + 2 H2O + H(+) [RHEA:15265]

Pathway: pyridoxine 5'-phosphate biosynthesis (cofactor biosynthesis) in Seonamhaeicola aphaedonensis.
